Oxidative phosphorylation - Shewanella woodyi
KEGG pathway swd00190
Organism: Shewanella woodyi (Prokaryotes > Bacteria > other Gammaproteobacteria > Shewanella)
Derived from the reference map by orthology, which does not show that the pathway is active here.
Class: Metabolism > Energy metabolism

Reactions
- Succinate + Quinone => Fumarate + Hydroquinone. Quinone + Succinate <=> Hydroquinone + Fumarate (R02164, EC 1.3.5.1). Catalysed by succinate dehydrogenase flavoprotein subunit: Swoo_0509; succinate dehydrogenase flavoprotein subunit: Swoo_1835; succinate dehydrogenase iron-sulfur subunit: Swoo_1836; succinate dehydrogenase cytochrome b subunit: Swoo_1833; succinate dehydrogenase membrane anchor subunit: Swoo_1834; succinate dehydrogenase iron-sulfur subunit: Swoo_0510; succinate dehydrogenase subunit C: Swoo_0507, Swoo_0508.
- Ubiquinone + NADH + H+ => Ubiquinol + NAD+. Ubiquinone + NADH + H+ + 4 H+ <=> Ubiquinol + NAD+ + 4 H+ (R11945, EC 7.1.1.2). Catalysed by NADH-quinone oxidoreductase subunit A: Swoo_2860; NADH-quinone oxidoreductase subunit B: Swoo_2861; NADH-quinone oxidoreductase subunit E: Swoo_2863; NADH-quinone oxidoreductase subunit F: Swoo_2864; NADH-quinone oxidoreductase subunit G: Swoo_2865; NADH-quinone oxidoreductase subunit H: Swoo_2866; NADH-quinone oxidoreductase subunit I: Swoo_2867; NADH-quinone oxidoreductase subunit J: Swoo_2868; NADH-quinone oxidoreductase subunit K: Swoo_2869; NADH-quinone oxidoreductase subunit L: Swoo_2870; NADH-quinone oxidoreductase subunit M: Swoo_2871; NADH-quinone oxidoreductase subunit N: Swoo_2872; NADH-quinone oxidoreductase subunit C/D: Swoo_2862.

Other genes on the map
- Swoo_2098: FAD-dependent pyridine nucleotide-disulphide oxidoreductase [K03885; EC 1.6.5.9]
- Swoo_0369: FAD-dependent pyridine nucleotide-disulphide oxidoreductase [K03885; EC 1.6.5.9]
- Swoo_4166: ubiquinol-cytochrome c reductase, iron-sulfur subunit [K00411; EC 7.1.1.8]
- Swoo_4165: Cytochrome b/b6 domain [K00412]
- Swoo_4164: cytochrome c1 [K00413]
- Swoo_0170: protoheme IX farnesyltransferase [K02257; EC 2.5.1.141]
- Swoo_0429: protoheme IX farnesyltransferase [K02257; EC 2.5.1.141]
- Swoo_0430: cytochrome o ubiquinol oxidase subunit IV [K02300]
- Swoo_0175: cytochrome c oxidase subunit III [K02276; EC 7.1.1.9]
- Swoo_0177: cytochrome c oxidase, subunit I [K02274; EC 7.1.1.9]
- Swoo_0178: cytochrome c oxidase, subunit II [K02275; EC 7.1.1.9]
- Swoo_0176: cytochrome c oxidase assembly protein CtaG/Cox11 [K02258]
- Swoo_0171: cytochrome oxidase assembly [K02259; EC 1.17.99.9]
- Swoo_2425: cytochrome c oxidase, cbb3-type, subunit I [K00404; EC 7.1.1.9]
- Swoo_2424: cytochrome c oxidase, cbb3-type, subunit II [K00405]
- Swoo_2423: Cbb3-type cytochrome oxidase component [K00407]
- Swoo_2422: cytochrome c oxidase, cbb3-type, subunit III [K00406]
- Swoo_0431: cytochrome o ubiquinol oxidase, subunit III [K02299]
- Swoo_0432: cytochrome o ubiquinol oxidase, subunit I [K02298; EC 7.1.1.3]
- Swoo_0433: ubiquinol oxidase, subunit II [K02297; EC 7.1.1.3]
- Swoo_1565: cytochrome bd ubiquinol oxidase subunit I [K00425; EC 7.1.1.7]
- Swoo_1566: cytochrome d ubiquinol oxidase, subunit II [K00426; EC 7.1.1.7]
- Swoo_1567: cyd operon protein YbgT [K00424; EC 7.1.1.7]
- Swoo_4900: ATP synthase F1, alpha subunit [K02111; EC 7.1.2.2, 7.2.2.1]
- Swoo_4898: ATP synthase F1, beta subunit [K02112; EC 7.1.2.2, 7.2.2.1]
- Swoo_4899: ATP synthase F1, gamma subunit [K02115]
- Swoo_4901: ATP synthase F1, delta subunit [K02113]
- Swoo_4897: ATP synthase F1, epsilon subunit [K02114]
- Swoo_4904: ATP synthase F0, A subunit [K02108]
- Swoo_4902: ATP synthase F0, B subunit [K02109]
- Swoo_4903: ATP synthase F0, C subunit [K02110]
- Swoo_2464: Inorganic diphosphatase [K15986; EC 3.6.1.1]

Compounds on the reference map, across all species
H2O; ATP; NAD+; NADH; Oxygen; ADP; Orthophosphate; Diphosphate; Succinate; H+; Fumarate; Triphosphate

Modules complete in this genome
- Cytochrome c oxidase, cbb3-type (M00156)
- Cytochrome bd ubiquinol oxidase (M00153)
- NADH:quinone oxidoreductase, prokaryotes (M00144)
- Succinate dehydrogenase, prokaryotes (M00149)
- Cytochrome bc1 complex respiratory unit (M00151)
- Cytochrome c oxidase, prokaryotes (M00155)
- Cytochrome o ubiquinol oxidase (M00417)
- F-type ATPase, prokaryotes and chloroplasts (M00157)
